A KEGG organism pathway
Organism: Bartonella taylorii (Prokaryotes > Bacteria > Alphaproteobacteria > Bartonella)
Genes are placed on KEGG's reference pathway by orthology. The organism may not use every step.

[Reaction sequence 1 (genes listed for only part of it)]
(1) Acetyl-CoA => Pyruvate. Reaction R01196 or R10866. No gene is listed for this step.
(2) Pyruvate => Phosphoenolpyruvate. ATP + Pyruvate + Orthophosphate <=> AMP + Phosphoenolpyruvate + Diphosphate (R00206, EC 2.7.9.1). Catalysed by pyruvate, orthophosphate dikinase: ppdK (LAJ60_08165).
(3) Phosphoenolpyruvate => Oxaloacetate. Reaction R00345. No gene is listed for this step.
(4) Oxaloacetate => (S)-Malate. (S)-Malate + NAD+ <=> Oxaloacetate + NADH + H+ (R00342, EC 1.1.1.37). Catalysed by malate dehydrogenase: mdh (LAJ60_06150).
(5) (S)-Malate <=> Fumarate. (S)-Malate <=> Fumarate + H2O (R01082, EC 4.2.1.2). Catalysed by fumarate hydratase, class II: fumC (LAJ60_04170).
(6) Fumarate <=> Succinate. Quinone + Succinate <=> Hydroquinone + Fumarate (R02164, EC 1.3.5.1). Catalysed by succinate dehydrogenase flavoprotein subunit: sdhA (LAJ60_05780); succinate dehydrogenase iron-sulfur subunit: LAJ60_05775; succinate dehydrogenase cytochrome b subunit: sdhC (LAJ60_05790); succinate dehydrogenase membrane anchor subunit: sdhD (LAJ60_05785).
(7) Succinate => Succinyl-CoA. ATP + Succinate + CoA <=> ADP + Orthophosphate + Succinyl-CoA (R00405, EC 6.2.1.5). Catalysed by succinyl-CoA synthetase alpha subunit: sucD (LAJ60_06140); succinyl-CoA synthetase beta subunit: sucC (LAJ60_06145).
(8) Succinyl-CoA => 2-Oxoglutarate. Reaction R01197. No gene is listed for this step.
(9) 2-Oxoglutarate => Isocitrate. Isocitrate + NADP+ <=> 2-Oxoglutarate + CO2 + NADPH + H+ (R00267, EC 1.1.1.42). Catalysed by isocitrate dehydrogenase: LAJ60_02025.
(10) Isocitrate => cis-Aconitate. Isocitrate <=> cis-Aconitate + H2O (R01900, EC 4.2.1.3). Catalysed by aconitate hydratase: acnA (LAJ60_06750).
(11) cis-Aconitate => Citrate. Citrate <=> cis-Aconitate + H2O (R01325, EC 4.2.1.3). Catalysed by aconitate hydratase: acnA.
(12) Citrate => (3S)-Citryl-CoA. Reaction R01322. No gene is listed for this step.
(13) (3S)-Citryl-CoA => Oxaloacetate + Acetyl-CoA. Reaction R00354. No gene is listed for this step.

[Further reactions]
* Acetyl-CoA => Malonyl-CoA. ATP + Acetyl-CoA + HCO3- <=> ADP + Orthophosphate + Malonyl-CoA (R00742, EC 6.4.1.2). Catalysed by acetyl-CoA carboxylase, biotin carboxylase subunit: accC (LAJ60_01540); acetyl-CoA carboxylase carboxyl transferase subunit alpha: LAJ60_06045; acetyl-CoA carboxylase carboxyl transferase subunit beta: accD (LAJ60_06380); acetyl-CoA carboxylase biotin carboxyl carrier protein: accB (LAJ60_01535).
* Formate + Tetrahydrofolate => 10-Formyltetrahydrofolate. Tetrahydrofolate + Formate + ATP <=> ADP + Orthophosphate + 10-Formyltetrahydrofolate (R00943, EC 6.3.4.3). Catalysed by formate--tetrahydrofolate ligase: LAJ60_06835.
* 10-Formyltetrahydrofolate => 5,10-Methenyltetrahydrofolate. 5,10-Methenyltetrahydrofolate + H2O <=> 10-Formyltetrahydrofolate + H+ (R01655, EC 3.5.4.9). Catalysed by methylenetetrahydrofolate dehydrogenase (NADP+) / methenyltetrahydrofolate cyclohydrolase: folD (LAJ60_07810).
* 5,10-Methenyltetrahydrofolate => 5,10-Methylenetetrahydrofolate. 5,10-Methylenetetrahydrofolate + NADP+ <=> 5,10-Methenyltetrahydrofolate + NADPH (R01220, EC 1.5.1.5). Catalysed by methylenetetrahydrofolate dehydrogenase (NADP+) / methenyltetrahydrofolate cyclohydrolase: folD.
* Acetate => Acetyl-CoA. ATP + Acetate + CoA <=> AMP + Diphosphate + Acetyl-CoA (R00235, EC 6.2.1.1). Catalysed by acetyl-CoA synthetase: acs (LAJ60_05615).

This pathway is Carbon fixation pathways in prokaryotes - Bartonella taylorii.
KEGG pathway btay00720
Class: Metabolism > Energy metabolism
